Organism: Clavibacter phaseoli. Proteins placed by automatic annotation (unreviewed entries).

Sub-pathway: acetyl-CoA from acetate
Step 1 of 2: acetate kinase (EC 2.7.2.1). Genes: ackA (ITJ42_08175, A0A8I0SAN9), ackA (ITJ42_04355, A0A8I0VGG0)
  acetate + ATP = acetyl phosphate + ADP [RHEA:11352]
Step 2 of 2: phosphate acetyltransferase (EC 2.3.1.8). Genes: pta (ITJ42_04360, A0A8I0S9B4)
  acetyl-CoA + phosphate = acetyl phosphate + CoA [RHEA:19521]

Pathway: acetyl-CoA biosynthesis (metabolic intermediate biosynthesis) in Clavibacter phaseoli.
